AGORA2 Fusobacterium nucleatum subsp animalis 11 3 2: NAD metabolism
Organism: Fusobacterium nucleatum subsp animalis 11 3 2
16 reactions and 18 genes.

- L-aspartate + Water + O2 -> Hydrogen peroxide + Ammonium + Oxaloacetate in the cytosol. L-aspartate oxidase (EC 1.4.3.16), encoded by WP_008694842.1 or HMPREF0401_RS01155. MetaNetX MNXR81763.
- L-aspartate + Fumarate -> proton + Iminoaspartate + Succinate in the cytosol. L-aspartate oxidase (EC 1.4.3.16), no gene assigned.
- Dihydroxyacetone phosphate + Iminoaspartate -> 2 Water + hydrogenphosphate + quinolinate(2-) in the cytosol. quinolinate synthase (EC 4.1.99.-), encoded by 457403.8.2459.peg. MetaNetX MNXR84092.
- 2 proton + 5-Phospho-alpha-D-ribose 1-diphosphate + quinolinate(2-) -> Carbon dioxide + Nicotinate D-ribonucleotide + Diphosphate in the cytosol. Nicotinate-Nucleotide Diphosphorylase (Carboxylating) (EC 2.4.2.19), encoded by 457403.8.2461.peg. Rhea 12736; KEGG R03348; MetaNetX MNXR101980.
- ATP + proton + Nicotinate D-ribonucleotide -> Deamino-NAD+ + Diphosphate in the cytosol. Nicotinate-Nucleotide Adenylyltransferase (EC 2.7.7.1, 2.7.7.18), encoded by 457403.8.313_4.peg. Rhea 22863; KEGG R03005; MetaNetX MNXR101978.
- ATP + Deamino-NAD+ + Ammonium -> AMP + proton + Nicotinamide adenine dinucleotide + Diphosphate in the cytosol. NAD synthase (nh3) (EC 6.3.1.5, 6.3.5.1), encoded by 457403.8.874.peg. Rhea 21191; KEGG R00189; MetaNetX MNXR101897.
- ATP + Deamino-NAD+ + L-glutamine + Water -> AMP + L-glutamate + proton + Nicotinamide adenine dinucleotide + Diphosphate in the cytosol. NAD Synthase (Glutamine-Hydrolysing) (EC 6.3.5.1), encoded by WP_008692256.1. Rhea 24387; KEGG R00257; MetaNetX MNXR97678.
- 5,6-Dimethylbenzimidazole + Nicotinate D-ribonucleotide -> N1-(5-Phospho-alpha-D-ribosyl)-5,6-dimethylbenzimidazole + proton + Nicotinate in the cytosol. Nicotinate-nucleotide dimethylbenzimidazole phosphoribosyltransferase (EC 2.4.2.21), encoded by HMPREF0401_RS09865 or WP_008692115.1. MetaNetX MNXR3837.
- proton + Nicotinate + 5-Phospho-alpha-D-ribose 1-diphosphate -> Nicotinate D-ribonucleotide + Diphosphate in the cytosol. NAPRTase (EC 2.4.2.11), encoded by WP_008692902.1 or HMPREF0401_RS07265. MetaNetX MNXR101910.
- proton + Nicotinate + alpha-D-Ribose 1-phosphate <-> Nicotinate D-ribonucleoside + hydrogenphosphate in the cytosol. nucleotide phosphatase (EC 2.4.2.1), encoded by HMPREF0401_RS06575 or WP_008693080.1. MetaNetX MNXR3856.
- L-aspartate + O2 -> Hydrogen peroxide + proton + Iminoaspartate in the cytosol. L-aspartate oxidase (EC 1.4.3.16), encoded by 457403.8.2460.peg. MetaNetX MNXR81767.
- ATP + Nicotinamide adenine dinucleotide -> ADP + proton + Nicotinamide adenine dinucleotide phosphate in the cytosol. NAD Kinase (EC 2.7.1.23), encoded by HMPREF0401_RS04205. Rhea 18632; KEGG R00104; MetaNetX MNXR101882.
- dTTP + Nicotinamide adenine dinucleotide -> dTDP + proton + Nicotinamide adenine dinucleotide phosphate in the cytosol. NAD kinase (dTTP) (EC 2.7.1.23), encoded by HMPREF0401_RS04205. MetaNetX MNXR94325.
- ATP + proton + NMN -> Nicotinamide adenine dinucleotide + Diphosphate in the cytosol. nicotinamide-nucleotide adenylyltransferase (EC 2.7.7.1, 2.7.7.18), encoded by WP_008691486.1 or HMPREF0401_RS10975. Rhea 21363; KEGG R00137; MetaNetX MNXR95841.
- ADP + proton + NMN -> ATP + N-Ribosylnicotinamide in the cytosol. NMN phosphatase (EC 3.1.3.2), encoded by HMPREF0401_RS08570. MetaNetX MNXR4644.
- hydrogenphosphate + N-Ribosylnicotinamide <-> proton + Nicotinamide + alpha-D-Ribose 1-phosphate in the cytosol. Purine-Nucleoside Phosphorylase (EC 2.4.2.-, 2.4.2.1), encoded by HMPREF0401_RS06575 or WP_008693080.1. KEGG R02294; MetaNetX MNXR103048.

Genes: WP_008694842.1, HMPREF0401_RS01155, 457403.8.2460.peg, HMPREF0401_RS04205, 457403.8.874.peg, WP_008692256.1, WP_008692902.1, HMPREF0401_RS07265, WP_008691486.1, HMPREF0401_RS10975, HMPREF0401_RS08570, 457403.8.313_4.peg, HMPREF0401_RS09865, WP_008692115.1, 457403.8.2461.peg, HMPREF0401_RS06575, WP_008693080.1, 457403.8.2459.peg